Organism: Candidatus Syntropharchaeum butanivorans. Proteins placed by automatic annotation (unreviewed entries).

Member: cyclic dehypoxanthinyl futalosine synthase (EC 1.21.98.1). Genes: mqnC (SBU_000113, A0A1F2P694)
  dehypoxanthine futalosine + S-adenosyl-L-methionine = cyclic dehypoxanthinylfutalosinate + 5'-deoxyadenosine + L-methionine + H(+) [RHEA:33083]
Member: 5,8-dihydroxy-2-naphthoate synthase (EC 4.1.99.29). Genes: mqnD (SBU_000819, A0A1F2P4P6)
  cyclic dehypoxanthinylfutalosinate = 1,4-dihydroxy-6-naphthoate + dihydroxyacetone [RHEA:33087]
Member: chorismate dehydratase (EC 4.2.1.151). Genes: mqnA (SBU_000114, A0A1F2P815)
  chorismate = 3-[(1-carboxyvinyl)-oxy]benzoate + H2O [RHEA:40051]

Pathway: menaquinone biosynthesis (quinol/quinone metabolism) in Candidatus Syntropharchaeum butanivorans.
